AGORA 1.03 Staphylococcus caprae C87, a genome-scale metabolic model of Staphylococcus caprae C87: subsystems with one or two reactions

Polycyclic aromatic hydrocarbon degradation
1. Salicylate hydroxylase (EC 1.14.13.1)
   1-Hydroxy-2-naphthoate + 2 H+ + NADH + O2 <-> 1,2-Naphthalenediol + CO2 + H2O + NAD+  (cytosol)
   Genes: g.1456.peg.622
2. salicylate,NADH:oxygen oxidoreductase (1-hydroxylating, decarboxylating)
   H+ + NADH + O2 + Salicylic acid, o-Hydroxybenzoic acid <-> Catechol + CO2 + H2O + NAD+  (cytosol)
   Genes: g.1456.peg.622

Benzoate degradation
1. 4-oxalocrotonate tautomerase
   2-Hydroxymuconate <-> 4-Oxalocrotonate  (cytosol)
   Genes: g.1456.peg.2131

Aminobenzoate degradation
1. 4-Nitrophenyl phosphate phosphohydrolase
   4-nitrophenyl phosphate(2-) + H2O -> H+ + phosphate + 4-Hydroxynitrobenzene, p-Nitrophenol  (cytosol)
   Genes: g.1456.peg.1117
2. Acylamide aminohydrolase
   Benzamide + H2O -> benzoate + Ammonium  (cytosol)
   Genes: g.1456.peg.65 or g.1456.peg.1335

Methane metabolism
1. 6-phospho-3-hexuloisomerase
   D-arabino-6-Phospho-hex-3-ulose <-> D-Fructose 6-phosphate  (cytosol)
   Genes: g.1456.peg.2384

Glutathione metabolism
1. Alanyl Aminopeptidase (Cys-Gly), EC 3.4.11.1, 3.4.11.2, 3.4.11.23
   L-cysteinylglycine + H2O -> L-cysteine + Glycine  (cytosol)
   Genes: g.1456.peg.456 or g.1456.peg.1885 or g.1456.peg.890
2. Gamma-glutamyltransferase
   L-cysteinylglycine + L-glutamate(1-) -> Reduced glutathione + H2O  (cytosol)
   Genes: unknown gene

tRNA Charging
1. glutamyl-tRNA reductase, EC 1.2.1.70
   L-Glutamyl-tRNA(Glu) + H+ + NADPH -> L-Glutamate 1-semialdehyde + NADP+ + tRNA (Glu)  (cytosol)
   Genes: g.1456.peg.753
2. Glutamyl-tRNA synthetase, EC 6.1.1, 6.1.1.17, 6.1.1.24
   ATP + L-glutamate(1-) + tRNA (Glu) -> AMP + L-Glutamyl-tRNA(Glu) + Diphosphate  (cytosol)
   Genes: g.1456.peg.1576

Biosynthesis of siderophore group nonribosomal peptides
1. isochorismatase, EC 3.3.2.1
   H2O + Isochorismate -> 2,3-Dihydro-2,3-dihydroxybenzoate + pyruvate  (cytosol)
   Genes: g.1456.peg.1900

Lipopolysaccharide biosynthesis
1. 3-deoxy-manno-octulosonate cytidylyltransferase, EC 2.7.7.38
   CTP + 3-Deoxy-D-manno-2-octulosonate -> CMP-3-deoxy-D-manno-octulosonate + Diphosphate  (cytosol)
   Genes: g.1456.peg.2005

Taurine and hypotaurine metabolism
1. 3-Sulfoalanine Carboxy-Lyase, EC 4.1.1.15, 4.1.1.29
   L-cysteate(1-) + H+ -> CO2 + Taurine  (cytosol)
   Genes: g.1456.peg.1275

Miscellaneous
1. Inorganic Triphosphatase, EC 3.6.1.25
   H2O + triphosphate(5-) -> H+ + phosphate + Diphosphate  (cytosol)
2. Peroxidase (Multiple Substrates), EC 1.11.1.21, 1.11.1.6, 1.11.1.7
   Hydrogen peroxide + methanol -> formaldehyde + 2 H2O  (cytosol)
   Genes: g.1456.peg.2272

Plant polysaccharide degradation
1. raffinose hydrolyzing enzyme, EC 3.2.1.26
   H2O + Raffinose -> D-Fructose + Melibiose  (cytosol)
   Genes: g.1456.peg.681

Vitamin A metabolism
1. Retinol Dehydrogenase (All-Trans), EC 1.1.1.1, 1.1.1.105
   NAD+ + All-trans-Retinol <-> H+ + NADH + All-trans-Retinal  (cytosol)
   Genes: g.1456.peg.1813

Lipoate metabolism
1. RE1944, EC 2.7.7.63, 6.3.1.20
   ATP + Lipoate <-> lipoyl-AMP(1-) + Diphosphate  (cytosol)
   Genes: g.1456.peg.1618

Selenoamino acid metabolism
1. Se-Adenosylselenohomocysteine Hydrolase, EC 3.3.1.1
   H2O + Se-Adenosylselenohomocysteine -> Adenosine + Selenohomocysteine  (cytosol)
   Genes: g.1456.peg.1900
2. Selanocystathionine Beta-Synthase, EC 4.2.1.22
   Selenohomocysteine + L-serine -> H2O + Selenocystathionine  (cytosol)
   Genes: g.1456.peg.475

Others
1. Peptide-methionine thioredoxin-disulfide S-oxidoreductase
   H2O + Peptide-L-methionine + Oxidized thioredoxin <-> Peptide-L-methionine (R)-S-oxide + Reduced thioredoxin  (cytosol)
   Genes: g.1456.peg.2113

Bile acid synthesis
1. Alcohol Dehydrogenase Bile Acid Biosynthesis
   NAD+ + 5beta-cholestane-3alpha,7alpha,26-triol <-> H+ + NADH + 3alpha,7alpha-dihydroxy-5beta-cholestan-26-al  (cytosol)
   Genes: g.1456.peg.1813